3-methylthiopropanoate biosynthesis

Organism: Solanum tuberosum
Source: PotatoCyc table of 20230103 (computationally predicted pathway/genome database)

Identifier: PWY-5389
Synonyms: methylthiopropionate biosynthesis
Pathway class: Sulfur-Containing Secondary Compound Biosynthesis
Evidence in the reference record: computational

Summary (from the reference record of this pathway):
General Background 3-Methylthiopropionate is produced by several routes: (i) catabolism of methionine [PMID 479166], (ii) demethylation of dimethylsulfoniopropionate in bacteria [PMID 8899985] or (iii) a shunt route of the methylthiopropionate biosynthesis. In the latter route, represented here, 1,2-dihydroxy-3-keto-5-methylthiopentene is oxidized to formate and 3-methylthioproprionate. The purpose of this shunt route, also known as the off-pathway reaction of methionine salvage, is yet unknown; it has been postulated that it might provide a mechanism for regulating methionine levels in vivo [PMID 11371200]. This Pathway in Plants: In plants, the production of 3-methylthiopropionate remains uncertain. Indeed, this compound is cytotoxic to plant cells and has been reported in leaves of cassava infected by Xanthomonas campestris as a blight-inducing toxin. and is produced by phytopathogens and by soil-organisms for which it is described as an antimicrobial substance that also affects the growth of plant seedlings [PMID 12715879]. Key Notes on the plant Enzymes: The enzyme responsible for the formation of 3-S-methylmercaptopropionate is acireductone dioxygenase. This enzyme has been found in a number of species and has been shown to be involved in the catalysis of two reactions: the Fe2+-dependent conversion of 1,2-dihydroxy-5-(methylthio)pent-1-en-3-one into 2-oxo-4-methylthiobutanoate (EC 1.13.11.53) and the Ni2+-dependent conversion of the same substrate into 3-S-methylmercaptopropionate (EC 1.13.11.54) [PMID 16989860]. This enzyme has been characterized for Klebsiella pneumoniae (see acireductone dioxygenase [Ni(II)-requiring]) and in rice. The latter was shown to catalyze mostly the Fe2+-acireductone dioxygenase step. Indeed, this enzyme appears to have a preference for Fe2+ rather than Ni2+ suggesting it might be involved mostly in the methionine salvage I (bacteria and plants) rather than the shunt pathway producing the cytotoxic compound 3-S-methylthiopropionate [PMID 16297065].

Reactions in order:
1. 1,2-dihydroxy-5-(methylsulfanyl)pent-1-en-3-one + dioxygen => H+ + 3-(methylsulfanyl)propanoate + formate + carbon monoxide (EC 1.13.11.53; R146-RXN)
   enzyme: 1,2-dihydroxy-5-(methylthio)pent-1-en-3-one:oxygen oxidoreductase (formate- and CO-forming), encoded by Soltu.DM.03G034230, Soltu.DM.05G017050, Soltu.DM.09G025020, Soltu.DM.09G025030

Genes (4): Soltu.DM.03G034230, Soltu.DM.05G017050, Soltu.DM.09G025020, Soltu.DM.09G025030
